FMN biosynthesis in Pan troglodytes

Class: Cofactor biosynthesis. Proteins placed by automatic annotation (unreviewed entries).

Sub-pathway: FMN from riboflavin (ATP route)
Step 1 of 1: riboflavin kinase (EC 2.7.1.26). Genes: RFK (K7BEG2)
  riboflavin + ATP = FMN + ADP + H(+) [RHEA:14357]

Not placed at a step:
Other members. Genes: ENSPTRG00000049457.1 (A0A2I3T4N6), RFK (A0ACM8R7I3)
